Pathway: Thiamine metabolism - Aquaspirillum sp. LM1
KEGG pathway aql00730
Organism: Aquaspirillum sp. LM1 (Prokaryotes > Bacteria > Betaproteobacteria > Aquaspirillum)
The steps and any description are KEGG's general ones. This genome's genes are matched to them by orthology.
Only part of this genome's gene assignments is listed here.
Class: Metabolism > Metabolism of cofactors and vitamins

Thiamine biosynthesis, prokaryotes, AIR (+ DXP/tyrosine) => TMP/TPP (module M00127, partly present):
1. Sulfur-carrier protein => Adenylyl-[sulfur-carrier protein]. Reaction R07459.
2. Adenylyl-[sulfur-carrier protein] => Thiocarboxy-[sulfur-carrier protein]. Reaction R07461.
3. New starting compound: L-Tyrosine => Iminoglycine. Reaction R10246.
4. 1-Deoxy-D-xylulose 5-phosphate + Iminoglycine + Thiocarboxy-[sulfur-carrier protein] => 2-[(2R,5Z)-2-Carboxy-4-methylthiazol-5(2H)-ylidene]ethyl phosphate. 1-Deoxy-D-xylulose 5-phosphate + Iminoglycine + Thiocarboxy-[sulfur-carrier protein] <=> 2-[(2R,5Z)-2-Carboxy-4-methylthiazol-5(2H)-ylidene]ethyl phosphate + Sulfur-carrier protein + 2 H2O (R10247, EC 2.8.1.10). Catalysed by thiazole synthase: BXU06_02250.
5. 2-[(2R,5Z)-2-Carboxy-4-methylthiazol-5(2H)-ylidene]ethyl phosphate => 2-(2-Carboxy-4-methylthiazol-5-yl)ethyl phosphate. Reaction R09977.
6. New starting compound: Aminoimidazole ribotide => 4-Amino-2-methyl-5-(phosphooxymethyl)pyrimidine. Aminoimidazole ribotide + S-Adenosyl-L-methionine <=> 4-Amino-2-methyl-5-(phosphooxymethyl)pyrimidine + 5'-Deoxyadenosine + L-Methionine + Formate + CO (R03472, EC 4.1.99.17). Catalysed by phosphomethylpyrimidine synthase: BXU06_15470.
7. 4-Amino-2-methyl-5-(phosphooxymethyl)pyrimidine => 4-Amino-5-hydroxymethyl-2-methylpyrimidine diphosphate. ATP + 4-Amino-2-methyl-5-(phosphooxymethyl)pyrimidine <=> ADP + 4-Amino-5-hydroxymethyl-2-methylpyrimidine diphosphate (R04509, EC 2.7.4.7). Catalysed by hydroxymethylpyrimidine/phosphomethylpyrimidine kinase: BXU06_15530.
8. 4-Amino-5-hydroxymethyl-2-methylpyrimidine diphosphate + 2-(2-Carboxy-4-methylthiazol-5-yl)ethyl phosphate => Thiamin monophosphate. 4-Amino-5-hydroxymethyl-2-methylpyrimidine diphosphate + 2-(2-Carboxy-4-methylthiazol-5-yl)ethyl phosphate <=> Thiamin monophosphate + Diphosphate + CO2 (R10712, EC 2.5.1.3). Catalysed by thiamine-phosphate pyrophosphorylase: BXU06_15525.
9. Thiamin monophosphate => Thiamin diphosphate. ATP + Thiamin monophosphate <=> ADP + Thiamin diphosphate (R00617, EC 2.7.4.16). Catalysed by thiamine-monophosphate kinase: BXU06_09020.

Thiamine salvage pathway, HMP/HET => TMP (module M00899, partly present):
1. 5-(2-Hydroxyethyl)-4-methylthiazole => 4-Methyl-5-(2-phosphooxyethyl)thiazole. Reaction R04448.
2. New starting compound: 4-Amino-5-hydroxymethyl-2-methylpyrimidine => 4-Amino-2-methyl-5-(phosphooxymethyl)pyrimidine. ATP + 4-Amino-5-hydroxymethyl-2-methylpyrimidine <=> ADP + 4-Amino-2-methyl-5-(phosphooxymethyl)pyrimidine (R03471, EC 2.7.1.49). Catalysed by hydroxymethylpyrimidine/phosphomethylpyrimidine kinase: BXU06_15530.
3. 4-Amino-2-methyl-5-(phosphooxymethyl)pyrimidine => 4-Amino-5-hydroxymethyl-2-methylpyrimidine diphosphate. Reaction R04509 (BXU06_15530), as in step 7 of module M00127.
4. 4-Amino-5-hydroxymethyl-2-methylpyrimidine diphosphate + 4-Methyl-5-(2-phosphooxyethyl)thiazole => Thiamin monophosphate. 4-Amino-5-hydroxymethyl-2-methylpyrimidine diphosphate + 4-Methyl-5-(2-phosphooxyethyl)thiazole <=> Diphosphate + Thiamin monophosphate (R03223, EC 2.5.1.3). Catalysed by thiamine-phosphate pyrophosphorylase: BXU06_15525.

Further reactions:
  Thiamin monophosphate => Thiamine. Thiamin monophosphate + H2O <=> Thiamine + Orthophosphate (R02135, EC 3.1.3.100). Catalysed by ribosome biogenesis GTPase / thiamine phosphate phosphatase: BXU06_09470.
  Thiamin diphosphate => Thiamin monophosphate. Thiamin diphosphate + H2O <=> Thiamin monophosphate + Orthophosphate (R00615, EC 3.6.1.-). Catalysed by ribosome biogenesis GTPase / thiamine phosphate phosphatase: BXU06_09470.
  Thiamin diphosphate => Thiamin triphosphate. Thiamin diphosphate + ADP <=> Thiamin triphosphate + AMP (R11319, EC 2.7.4.3). Catalysed by adenylate kinase: BXU06_10025.
  D-Glyceraldehyde 3-phosphate + Pyruvate => 1-Deoxy-D-xylulose 5-phosphate. Pyruvate + D-Glyceraldehyde 3-phosphate <=> 1-Deoxy-D-xylulose 5-phosphate + CO2 (R05636, EC 2.2.1.7). Catalysed by 1-deoxy-D-xylulose-5-phosphate synthase: BXU06_07870.
  [Enzyme]-cysteine + L-Cysteine => [Enzyme]-S-sulfanylcysteine. [Enzyme]-cysteine + L-Cysteine <=> [Enzyme]-S-sulfanylcysteine + L-Alanine (R07460, EC 2.8.1.7). Catalysed by cysteine desulfurase: BXU06_12585, BXU06_13250.
